Organism: Limosilactobacillus rudii. Proteins placed by automatic annotation (unreviewed entries).

Sub-pathway: (R,R)-butane-2,3-diol from pyruvate
Step 2 of 3: acetolactate decarboxylase (EC 4.1.1.5). Genes: budA (H5S09_09155, A0A7W3YNF3)
  (2S)-2-acetolactate + H(+) = (R)-acetoin + CO2 [RHEA:21580]

Pathway: (R,R)-butane-2,3-diol biosynthesis (polyol metabolism) in Limosilactobacillus rudii.
